Protein ubiquitination in Copsychus sechellarum

Class: Protein modification. Proteins placed by automatic annotation (unreviewed entries).

Member: small monomeric GTPase (EC 3.6.5.2). Genes: Rab40c (COPSEC_R01132, A0A851VPW5)
  GTP + H2O = GDP + phosphate + H(+) [RHEA:19669]
Other members. Genes: Socs6 (COPSEC_R03483, A0A851UT08), Rnf138 (COPSEC_R12174, A0A851UTF3), Ubr1 (COPSEC_R08160, A0A851UVR9), Traf6 (COPSEC_R08276, A0A851UVW7), Dcaf13 (COPSEC_R12154, A0A851UW84), Cbll1 (COPSEC_R03168, A0A851UWX6), Fbxo43 (COPSEC_R03402, A0A851UX16), Sh3rf1 (COPSEC_R03906, A0A851UYA3), Fbxo32 (COPSEC_R03461, A0A851UZ09), Mib1 (COPSEC_R12298, A0A851UZ86), Rnf182_0 (COPSEC_R05881, A0A851UZ92), Mylip (COPSEC_R00755, A0A851UZZ3), Fbxo5 (COPSEC_R10750, A0A851V1N7), Rnf146 (COPSEC_R11101, A0A851V1S7), Hectd1 (COPSEC_R08171, A0A851V242), Tulp4 (COPSEC_R11067, A0A851V3U8), Asb11 (COPSEC_R01971, A0A851V4E5), Asb2 (COPSEC_R08374, A0A851V4L7), Asb5 (COPSEC_R03913, A0A851V562), Crbn (COPSEC_R07263, A0A851V5D1), March11 (COPSEC_R00781, A0A851V5X5), Fbxo25 (COPSEC_R11585, A0A851V5Z4), Socs4 (COPSEC_R08413, A0A851V6G0), Cul4a (COPSEC_R01914, A0A851V6G8), Rnf152 (COPSEC_R00789, A0A851V7N6), Asb4 (COPSEC_R08578, A0A851V7R6), Sh3rf3 (COPSEC_R14103, A0A851V8D7), Asb7 (COPSEC_R00681, A0A851V9B2), Cul3 (COPSEC_R05946, A0A851V9K2), Socs5 (COPSEC_R00933, A0A851VA31), Tiparp (COPSEC_R05974, A0A851VAG4), Klhl15 (COPSEC_R01961, A0A851VAT5), Trip12 (COPSEC_R05944, A0A851VBK2), Asb12 (COPSEC_R03677, A0A851VBS4), Siah3 (COPSEC_R14794, A0A851VCE2), Cul4b (COPSEC_R03749, A0A851VCF7), Cish (COPSEC_R09615, A0A851VCW9), March4 (COPSEC_R05684, A0A851VD60), Rad18 (COPSEC_R07266, A0A851VD65), Rnf166 (COPSEC_R07575, A0A851VDH3), Nedd4 (COPSEC_R00649, A0A851VDW9), Rnf114 (COPSEC_R02173, A0A851VDY8), Klhl36 (COPSEC_R11259, A0A851VDZ2), Rnf182_1 (COPSEC_R02122, A0A851VEB8), Klhl25 (COPSEC_R00676, A0A851VEM2), Siah2 (COPSEC_R14253, A0A851VEZ9), Asb6 (COPSEC_R06170, A0A851VF63), Anapc2 (COPSEC_R04413, A0A851VFC6), Cul5 (COPSEC_R06682, A0A851VFL9), Ltn1_1 (COPSEC_R06504, A0A851VFN0), Cblb (COPSEC_R06441, A0A851VFN3), Rnf185 (COPSEC_R00136, A0A851VG16), Cul2 (COPSEC_R11400, A0A851VG92), Socs3 (COPSEC_R02283, A0A851VGH3), Fbxo31 (COPSEC_R07509, A0A851VGY1), Siah1 (COPSEC_R07587, A0A851VH10), Ltn1_0 (COPSEC_R06503, A0A851VH97), Klhl3 (COPSEC_R13952, A0A851VHF4), Ube4b (COPSEC_R04526, A0A851VI52), Klhl17 (COPSEC_R09151, A0A851VIA5), Socs1_1 (COPSEC_R12739, A0A851VIA9), Cul1 (COPSEC_R04399, A0A851VIG6), Neurl2 (COPSEC_R09881, A0A851VJD9), Dtx2 (COPSEC_R10145, A0A851VJG2), Rnf43 (COPSEC_R10134, A0A851VJN1), Dtx1 (COPSEC_R01531, A0A851VJR5), Klhl22 (COPSEC_R00150, A0A851VJT0), Spsb4 (COPSEC_R07116, A0A851VK20), Znrf3 (COPSEC_R00112, A0A851VKC0), Asb3 (COPSEC_R12946, A0A851VKL2), Wsb1 (COPSEC_R07431, A0A851VKM4), Wsb2 (COPSEC_R01513, A0A851VKV4), Spsb1 (COPSEC_R04599, A0A851VL31), Mib2 (COPSEC_R09143, A0A851VL74), Rnf2 (COPSEC_R05330, A0A851VL96), Fbxo45 (COPSEC_R03010, A0A851VMD1), Smurf1 (COPSEC_R10002, A0A851VMH8), Ubac1 (COPSEC_R04352, A0A851VMX4), Mkrn1_0 (COPSEC_R07778, A0A851VN20), Prkn (COPSEC_R06822, A0A851VNK6), Anapc5 (COPSEC_R01553, A0A851VPW3), Kctd21 (COPSEC_R02385, A0A851VQJ5), Asb16 (COPSEC_R15428, A0A851VR04), Klhl21 (COPSEC_R04508, A0A851VR73), Cbl (COPSEC_R07748, A0A851VSA9), Ube4a (COPSEC_R06372, A0A851VSG3), Hecw1 (COPSEC_R15025, A0A851VT00), Dtx3l_0 (COPSEC_R01170, A0A851VUN1), Uba6 (COPSEC_R09270, A0A851VUW9), Asb1 (COPSEC_R10349, A0A851VV99), Ddb1 (COPSEC_R11649, A0A851VW10), Dtx3l_1 (COPSEC_R14763, A0A851VW11), Asb18 (COPSEC_R02954, A0A851VYE3), Asb8 (COPSEC_R09363, A0A851W067), Rnf40 (COPSEC_R08055, A0A851W0W3), Asb10 (COPSEC_R06925, A0A851W144), Rnf2a (COPSEC_R07021, A0A851W1I1), Uhrf2 (COPSEC_R07979, A0A851W2X6), Nedd4l (COPSEC_R15009, A0A851W3C8), Spsb3 (COPSEC_R01152, A0A851W3E4), Prpf19 (COPSEC_R11647, A0A851W4P7), Dtx4 (COPSEC_R11437, A0A851W4R8), Uhrf1 (COPSEC_R04990, A0A851W5I6), Spop (COPSEC_R01392, A0A851W8E3)
